RNA processing > pre-mRNA splicing > U2-type-intron-specific major spliceosome > U1 small nuclear ribonucleoprotein particle (snRNP)
Daucus carota, MapMan bin assignment (PLAZA 5.0)

Identifier: 16.2.1.1
Parent bin: RNA processing > pre-mRNA splicing > U2-type-intron-specific major spliceosome
Child terms with annotated genes: RNA processing > pre-mRNA splicing > U2-type-intron-specific major spliceosome > U1 small nuclear ribonucleoprotein particle (snRNP) > protein factor (U1-70K) (2); RNA processing > pre-mRNA splicing > U2-type-intron-specific major spliceosome > U1 small nuclear ribonucleoprotein particle (snRNP) > protein factor (U1C) (2); RNA processing > pre-mRNA splicing > U2-type-intron-specific major spliceosome > U1 small nuclear ribonucleoprotein particle (snRNP) > pre-mRNA splicing regulator (DDX5) (2); RNA processing > pre-mRNA splicing > U2-type-intron-specific major spliceosome > U1 small nuclear ribonucleoprotein particle (snRNP) > accessory protein activities (12)

RNA processing > pre-mRNA splicing > U2-type-intron-specific major spliceosome > U1 small nuclear ribonucleoprotein particle (snRNP) > protein factor (U1-70K) (2):
DCAR_017262, DCAR_025922

RNA processing > pre-mRNA splicing > U2-type-intron-specific major spliceosome > U1 small nuclear ribonucleoprotein particle (snRNP) > protein factor (U1C) (2):
DCAR_007018, DCAR_012430

RNA processing > pre-mRNA splicing > U2-type-intron-specific major spliceosome > U1 small nuclear ribonucleoprotein particle (snRNP) > pre-mRNA splicing regulator (DDX5) (2):
DCAR_016163, DCAR_016032

RNA processing > pre-mRNA splicing > U2-type-intron-specific major spliceosome > U1 small nuclear ribonucleoprotein particle (snRNP) > accessory protein activities (12):
DCAR_004686, DCAR_004690, DCAR_004701, DCAR_006599, DCAR_007909, DCAR_014622, DCAR_018112, DCAR_020063, DCAR_024143, DCAR_026543, DCAR_028524, DCAR_030003
